# Solute transport > carrier-mediated transport > BART superfamily > BASS family

Organism: Elaeis guineensis
Source: MapMan bin assignment (PLAZA 5.0)

Solute transport > carrier-mediated transport > BART superfamily > BASS family > 2-keto acid transporter (BAT) (5):
p5.00_sc00038_p0018, p5.00_sc00045_p0187, p5.00_sc00104_p0021, p5.00_sc00884_p0002, p5.00_sc01040_p0002

Solute transport > carrier-mediated transport > BART superfamily > BASS family > small solute transporter (BASS) (1):
p5.00_sc00012_p0049

Identifier: 24.2.5.1
Parent bin: Solute transport > carrier-mediated transport > BART superfamily
Child terms with annotated genes: Solute transport > carrier-mediated transport > BART superfamily > BASS family > 2-keto acid transporter (BAT) (5); Solute transport > carrier-mediated transport > BART superfamily > BASS family > small solute transporter (BASS) (1)
